Organism: Rubrimonas cliftonensis. Proteins placed by automatic annotation (unreviewed entries).

Sub-pathway: protein N(6)-(lipoyl)lysine from octanoyl-[acyl-carrier-protein]
Step 1 of 2: lipoyl(octanoyl) transferase (EC 2.3.1.181). Genes: lipB (SAMN05444370_102499, A0A1H3XN01)
  octanoyl-[ACP] + L-lysyl-[protein] = N(6)-octanoyl-L-lysyl-[protein] + holo-[ACP] + H(+) [RHEA:17665]
Step 2 of 2: lipoyl synthase (EC 2.8.1.8). Genes: lipA (SAMN05444370_10652, A0A1H4BUV7)
  [[Fe-S] cluster scaffold protein carrying a second [4Fe-4S](2+) cluster] + N(6)-octanoyl-L-lysyl-[protein] + 2 oxidized [2Fe-2S]-[ferredoxin] + 2 S-adenosyl-L-methionine + 4 H(+) = [[Fe-S] cluster scaffold protein] + N(6)-[(R)-dihydrolipoyl]-L-lysyl-[protein] + 4 Fe(3+) + 2 hydrogen sulfide + 2 5'-deoxyadenosine + 2 L-methionine + 2 reduced [2Fe-2S]-[ferredoxin] [RHEA:16585]

Pathway: protein lipoylation via endogenous pathway (protein modification) in Rubrimonas cliftonensis.
